Galactose metabolism in Malassezia vespertilionis

Class: Carbohydrate metabolism. Proteins placed by automatic annotation (unreviewed entries).

Member: UDP-glucose--hexose-1-phosphate uridylyltransferase (EC 2.7.7.12). Genes: GAL7 (MVES_002059, A0A2N1JBW7)
  alpha-D-galactose 1-phosphate + UDP-alpha-D-glucose = alpha-D-glucose 1-phosphate + UDP-alpha-D-galactose [RHEA:13989]
Member: UDP-glucose 4-epimerase (EC 5.1.3.2). Genes: GAL10 (MVES_001300, A0A2N1JFG6)
  UDP-alpha-D-glucose = UDP-alpha-D-galactose [RHEA:22168]
